Amino sugar and nucleotide sugar metabolism - Harmonia axyridis (harlequin ladybird)
KEGG pathway haxr00520
Organism: Harmonia axyridis (harlequin ladybird) (Eukaryotes > Animals > Insects > Coleoptera)
Projected from a reference pathway through KEGG orthologs, so not all of it need apply to this organism.
Only part of this genome's gene assignments is listed here.
Class: Metabolism > Glycan biosynthesis and metabolism

[UDP-Glc biosynthesis, Glc => UDP-Glc (module M00549, complete in this genome)]
Step 1: alpha-D-Glucose => alpha-D-Glucose 6-phosphate. ATP + alpha-D-Glucose <=> ADP + alpha-D-Glucose 6-phosphate (R01786, EC 2.7.1.1). Catalysed by hexokinase: 123673106, 123675913, 123676042.
Step 2: alpha-D-Glucose 6-phosphate <=> D-Glucose 1-phosphate. D-Glucose 1-phosphate <=> alpha-D-Glucose 6-phosphate (R00959, EC 5.4.2.2). Catalysed by phosphoglucomutase: Pgm1 (123675775); phosphoglucomutase / phosphopentomutase: 123679712.
Step 3: D-Glucose 1-phosphate <=> UDP-glucose. UTP + D-Glucose 1-phosphate <=> Diphosphate + UDP-glucose (R00289, EC 2.7.7.9). Catalysed by UTP--glucose-1-phosphate uridylyltransferase: 123670831.

[UDP-GlcNAc biosynthesis, eukaryotes, Fru-6P => UDP-GlcNAc (module M00892, complete in this genome)]
Step 1: D-Fructose 6-phosphate => D-Glucosamine 6-phosphate. L-Glutamine + D-Fructose 6-phosphate <=> L-Glutamate + D-Glucosamine 6-phosphate (R00768, EC 2.6.1.16). Catalysed by glutamine---fructose-6-phosphate transaminase (isomerizing): 123673651.
Step 2: D-Glucosamine 6-phosphate => N-Acetyl-D-glucosamine 6-phosphate. Acetyl-CoA + D-Glucosamine 6-phosphate <=> CoA + N-Acetyl-D-glucosamine 6-phosphate (R02058, EC 2.3.1.4). Catalysed by glucosamine-phosphate N-acetyltransferase: Gnpnat (123683626).
Step 3: N-Acetyl-D-glucosamine 6-phosphate <=> N-Acetyl-alpha-D-glucosamine 1-phosphate (R08193, EC 5.4.2.3). Catalysed by phosphoacetylglucosamine mutase: nst (123678001).
Step 4: N-Acetyl-alpha-D-glucosamine 1-phosphate => UDP-N-acetyl-alpha-D-glucosamine. Reaction R00416.

[UDP-Gal biosynthesis, Gal => UDP-Gal (module M00554, complete in this genome)]
Step 1: alpha-D-Galactose => alpha-D-Galactose 1-phosphate. ATP + alpha-D-Galactose <=> ADP + alpha-D-Galactose 1-phosphate (R01092, EC 2.7.1.6). Catalysed by galactokinase: 123681838.
Step 2: alpha-D-Galactose 1-phosphate <=> UDP-alpha-D-galactose. UDP-glucose + alpha-D-Galactose 1-phosphate <=> D-Glucose 1-phosphate + UDP-alpha-D-galactose (R00955, EC 2.7.7.12). Catalysed by UDPglucose--hexose-1-phosphate uridylyltransferase: 123672626.

[GDP-Man biosynthesis, Man => GDP-Man (module M01015, complete in this genome)]
Step 1: D-Mannose => D-Mannose 6-phosphate. ATP + D-Mannose <=> ADP + D-Mannose 6-phosphate (R01326, EC 2.7.1.1). Catalysed by hexokinase: 123673106, 123675913, 123676042.
Step 2: D-Mannose 6-phosphate <=> D-Mannose 1-phosphate (R01818, EC 5.4.2.8). Catalysed by phosphomannomutase: 123682425.
Step 3: D-Mannose 1-phosphate <=> GDP-mannose. Reaction R00885.

[UDP-Xyl/L-Ara biosynthesis, UDP-Glc => UDP-Xyl => UDP-L-Ala (module M00997, partly present)]
Step 1: UDP-glucose => UDP-glucuronate. UDP-glucose + H2O + 2 NAD+ <=> UDP-glucuronate + 2 NADH + 2 H+ (R00286, EC 1.1.1.22). Catalysed by UDPglucose 6-dehydrogenase: sgl (123672558).
Step 2: UDP-glucuronate => UDP-D-xylose. UDP-glucuronate <=> UDP-D-xylose + CO2 (R01384, EC 4.1.1.35). Catalysed by UDP-glucuronate decarboxylase: 123678969.
Step 3: UDP-D-xylose <=> UDP-L-arabinose. Reaction R01473.

[Further reactions]
* N-Acetyl-D-glucosamine => N-Acetyl-D-glucosamine 6-phosphate. ATP + N-Acetyl-D-glucosamine <=> ADP + N-Acetyl-D-glucosamine 6-phosphate (R01201, EC 2.7.1.59). Catalysed by N-acetylglucosamine kinase: 123680303.
* D-Fructose 6-phosphate <=> D-Mannose 6-phosphate. D-Mannose 6-phosphate <=> D-Fructose 6-phosphate (R00772, EC 5.3.1.8). Catalysed by mannose-6-phosphate isomerase: Mpi (123684248).
* Chitin => N-Acetyl-D-glucosamine. Chitin + H2O <=> N-Acetyl-D-glucosamine + Chitin (R01206, EC 3.2.1.14). Catalysed by chitinase: 123678324, Cht10 (123681326).
* N-Acetyl-D-glucosamine 6-phosphate => D-Glucosamine 6-phosphate. N-Acetyl-D-glucosamine 6-phosphate + H2O <=> D-Glucosamine 6-phosphate + Acetate (R02059, EC 3.5.1.25). Catalysed by N-acetylglucosamine-6-phosphate deacetylase: 123683922.
* D-Glucosamine => D-Glucosamine 6-phosphate. ATP + D-Glucosamine <=> ADP + D-Glucosamine 6-phosphate (R01961, EC 2.7.1.1). Catalysed by hexokinase: 123673106, 123675913, 123676042.
* Chitin => Chitobiose. Chitin + H2O <=> Chitobiose + Chitin (R02334, EC 3.2.1.14). Catalysed by chitinase: 123678324, Cht10.
* Chitobiose => N-Acetyl-D-glucosamine. Chitobiose + H2O <=> 2 N-Acetyl-D-glucosamine (R00022, EC 3.2.1.52). Catalysed by hexosaminidase: Hexo1 (123671225).
* alpha-D-Glucose 6-phosphate <=> beta-D-Fructose 6-phosphate (R02740, EC 5.3.1.9). Catalysed by glucose-6-phosphate isomerase: 123670665.
* alpha-D-Glucose 6-phosphate <=> D-Fructose 6-phosphate (R13199, EC 5.3.1.9). Catalysed by glucose-6-phosphate isomerase: 123670665.
* D-Fructose => D-Fructose 6-phosphate. ATP + D-Fructose <=> ADP + D-Fructose 6-phosphate (R00760, EC 2.7.1.1). Catalysed by hexokinase: 123673106, 123675913, 123676042.
* N-Acetyl-D-galactosamine => N-Acetyl-alpha-D-galactosamine 1-phosphate. N-Acetyl-D-galactosamine + ATP <=> N-Acetyl-alpha-D-galactosamine 1-phosphate + ADP (R08967, EC 2.7.1.157). Catalysed by N-acetylgalactosamine kinase: 123674094.

[Modules complete in this genome]
* UDP-Glc biosynthesis, Glc => UDP-Glc (M00549)
* UDP-Gal biosynthesis, Gal => UDP-Gal (M00554)
* UDP-GlcNAc biosynthesis, eukaryotes, Fru-6P => UDP-GlcNAc (M00892)
* UDP-GlcNAc biosynthesis, GlcNAc => UDP-GlcNAc (M01003)
* GDP-Man biosynthesis, Man => GDP-Man (M01015)
* GDP-Man biosynthesis, Fru-6P => GDP-Man (M01000)
